NAD(+) biosynthesis in Streptomyces variegatus

Class: Cofactor biosynthesis. Proteins placed by automatic annotation (unreviewed entries).

Sub-pathway: iminoaspartate from L-aspartate (oxidase route)
Step 1 of 1: L-aspartate oxidase (EC 1.4.3.16). Genes: UK15_23560 (A0A0M2GNZ8)
  L-aspartate + O2 = iminosuccinate + H2O2 [RHEA:25876]

Sub-pathway: nicotinate D-ribonucleotide from nicotinate
Step 1 of 1: nicotinate phosphoribosyltransferase (EC 6.3.4.21). Genes: UK15_25510 (A0A0M2GFS2)
  5-phospho-alpha-D-ribose 1-diphosphate + nicotinate + ATP + H2O = nicotinate beta-D-ribonucleotide + ADP + phosphate + diphosphate [RHEA:36163]

Sub-pathway: quinolinate from L-kynurenine
Step 2 of 3: kynureninase (EC 3.7.1.3). Genes: kynU (UK15_36745, A0A0M2GFT2)
  L-kynurenine + H2O = anthranilate + L-alanine + H(+) [RHEA:16813]
  3-hydroxy-L-kynurenine + H2O = 3-hydroxyanthranilate + L-alanine + H(+) [RHEA:25143]
Step 2 of 3: kynureninase (EC 3.7.1.3). Genes: kynU (UK15_31985, A0A0M2GE42)
  3-hydroxy-L-kynurenine + H2O = 3-hydroxyanthranilate + L-alanine + H(+) [RHEA:25143]
  L-kynurenine + H2O = anthranilate + L-alanine + H(+) [RHEA:16813]

Sub-pathway: quinolinate from iminoaspartate
Step 1 of 1: quinolinate synthase (EC 2.5.1.72). Genes: nadA (UK15_09530, A0A0M2GW67)
  iminosuccinate + dihydroxyacetone phosphate = quinolinate + phosphate + 2 H2O + H(+) [RHEA:25888]

Sub-pathway: nicotinate D-ribonucleotide from quinolinate
Step 1 of 1: nicotinate-nucleotide diphosphorylase (carboxylating) (EC 2.4.2.19). Genes: UK15_23555 (A0A0M2GHK3)
  nicotinate beta-D-ribonucleotide + CO2 + diphosphate = quinolinate + 5-phospho-alpha-D-ribose 1-diphosphate + 2 H(+) [RHEA:12733]

Sub-pathway: deamido-NAD(+) from nicotinate D-ribonucleotide
Step 1 of 1: nicotinate-nucleotide adenylyltransferase (EC 2.7.7.18). Genes: nadD (UK15_01825, A0A0M2H0Y3)
  nicotinate beta-D-ribonucleotide + ATP + H(+) = deamido-NAD(+) + diphosphate [RHEA:22860]

Sub-pathway: NAD(+) from deamido-NAD(+) (L-Gln route)
Step 1 of 1: NAD(+) synthase (glutamine-hydrolyzing) (EC 6.3.5.1). Genes: nadE (UK15_09125, A0A0M2GW01)
  deamido-NAD(+) + L-glutamine + ATP + H2O = L-glutamate + AMP + diphosphate + NAD(+) + H(+) [RHEA:24384]
